Phosphatidylglycerol biosynthesis in Dickeya poaceiphila

Class: Phospholipid metabolism. Proteins placed by automatic annotation (unreviewed entries).

Sub-pathway: phosphatidylglycerol from CDP-diacylglycerol
Step 1 of 2: CDP-diacylglycerol--glycerol-3-phosphate 1-phosphatidyltransferase (EC 2.7.8.5). Genes: pgsA (Dpoa569_0001369, A0A5B8HK69)
  a CDP-1,2-diacyl-sn-glycerol + sn-glycerol 3-phosphate = a 1,2-diacyl-sn-glycero-3-phospho-(1'-sn-glycero-3'-phosphate) + CMP + H(+) [RHEA:12593]
Step 2 of 2: phosphatidylglycerophosphatase (EC 3.1.3.27). Genes: pgpA (Dpoa569_0002741, A0A5B8HQ80)
  a 1,2-diacyl-sn-glycero-3-phospho-(1'-sn-glycero-3'-phosphate) + H2O = a 1,2-diacyl-sn-glycero-3-phospho-(1'-sn-glycerol) + phosphate [RHEA:33751]
